A KEGG organism pathway
Organism: Paludibacterium flexuosum (Prokaryotes > Bacteria > Betaproteobacteria > Paludibacterium)
Genes are placed on KEGG's reference pathway by orthology. The organism may not use every step.
Only part of this genome's gene assignments is listed here.

## Reactions
- 2-C-Methyl-D-erythritol 2,4-cyclodiphosphate => 1-Hydroxy-2-methyl-2-butenyl 4-diphosphate. 2-C-Methyl-D-erythritol 2,4-cyclodiphosphate + 2 Reduced ferredoxin <=> 1-Hydroxy-2-methyl-2-butenyl 4-diphosphate + H2O + 2 Oxidized ferredoxin (R08689, EC 1.17.7.1). Catalysed by (E)-4-hydroxy-3-methylbut-2-enyl-diphosphate synthase: ispG (THUN1379_33250).
- 2-C-Methyl-D-erythritol 2,4-cyclodiphosphate => 1-Hydroxy-2-methyl-2-butenyl 4-diphosphate. 1-Hydroxy-2-methyl-2-butenyl 4-diphosphate + H2O + Oxidized flavodoxin <=> 2-C-Methyl-D-erythritol 2,4-cyclodiphosphate + Reduced flavodoxin (R10859, EC 1.17.7.3). Catalysed by (E)-4-hydroxy-3-methylbut-2-enyl-diphosphate synthase: ispG.

The pathway described above: Terpenoid backbone biosynthesis - Paludibacterium flexuosum
KEGG pathway pflx00900
Class: Metabolism > Metabolism of terpenoids and polyketides

Terpenoids, also known as isoprenoids, are a large class of natural products consisting of isoprene (C5) units. There are two biosynthetic pathways, the mevalonate pathway and the non-mevalonate pathway or the MEP/DOXP pathway, for the terpenoid building blocks: isopentenyl diphosphate (IPP) and dimethylallyl diphosphate (DMAPP). The action of prenyltransferases then generates higher-order building blocks: geranyl diphosphate (GPP), farsenyl diphosphate (FPP), and geranylgeranyl diphosphate (GGPP), which are the precursors of monoterpenoids (C10), sesquiterpenoids (C15), and diterpenoids (C20), respectively. Condensation of these building blocks gives rise to the precursors of sterols (C30) and carotenoids (C40). The MEP/DOXP pathway is absent in higher animals and fungi, but in green plants the MEP/DOXP and mevalonate pathways co-exist in separate cellular compartments. The MEP/DOXP pathway, operating in the plastids, is responsible for the formation of essential oil monoterpenes and linalyl acetate, some sesquiterpenes, diterpenes, and carotenoids and phytol. The mevalonate pathway, operating in the cytosol, gives rise to triterpenes, sterols, and most sesquiterpenes.
